# Protein biosynthesis > ribosome biogenesis > small ribosomal subunit (SSU) > SSU proteome > component RPS11

Organism: Micromonas commoda
Source: MapMan bin assignment (PLAZA 5.0)

Genes assigned to this bin (1):
- MCO07G353

Identifier: 17.1.3.1.12
Parent bin: Protein biosynthesis > ribosome biogenesis > small ribosomal subunit (SSU) > SSU proteome
